Pathway: Porphyrin metabolism - Mycobacteroides saopaulense
KEGG pathway msao00860
Organism: Mycobacteroides saopaulense (Prokaryotes > Bacteria > Actinomycetota > Mycobacteroides)
Derived from the reference map by orthology, which does not show that the pathway is active here.
Class: Metabolism > Metabolism of cofactors and vitamins

[Cobalamin biosynthesis, cobyrinate a,c-diamide => cobalamin (module M00122, complete in this genome)]
(1) Cob(II)yrinate a,c diamide => Adenosyl cobyrinate a,c diamide. 2 ATP + 2 Cob(II)yrinate a,c diamide + [Reduced NADPH---hemoprotein reductase] <=> 2 Triphosphate + 2 Adenosyl cobyrinate a,c diamide + [Oxidized NADPH---hemoprotein reductase] (R12184, EC 2.5.1.17). Catalysed by cob(I)alamin adenosyltransferase: MYCSP_06445; cob(I)alamin adenosyltransferase: MYCSP_14360.
(2) Adenosyl cobyrinate a,c diamide => Adenosyl cobyrinate hexaamide. Adenosyl cobyrinate a,c diamide + 4 L-Glutamine + 4 ATP + 4 H2O <=> Adenosyl cobyrinate hexaamide + 4 L-Glutamate + 4 Orthophosphate + 4 ADP (R05225, EC 6.3.5.10). Catalysed by adenosylcobyric acid synthase: MYCSP_14395.
(3) Adenosyl cobyrinate hexaamide => Adenosyl cobinamide. ATP + Adenosyl cobyrinate hexaamide + (R)-1-Aminopropan-2-ol <=> ADP + Orthophosphate + Adenosyl cobinamide (R07302, EC 6.3.1.10). Catalysed by adenosylcobinamide-phosphate synthase: MYCSP_08225.
(4) Adenosyl cobinamide => Adenosyl cobinamide phosphate. Adenosyl cobinamide + ATP <=> Adenosyl cobinamide phosphate + ADP (R05221, EC 2.7.1.156). Catalysed by adenosylcobinamide kinase / adenosylcobinamide-phosphate guanylyltransferase: MYCSP_08530. Alternatively: Adenosyl cobinamide + GTP <=> Adenosyl cobinamide phosphate + GDP (R06558, EC 2.7.1.156). Catalysed by adenosylcobinamide kinase / adenosylcobinamide-phosphate guanylyltransferase: MYCSP_08530.
* Alternative to steps 3-4: Adenosyl cobyrinate hexaamide => Adenosyl cobinamide phosphate. Adenosyl cobyrinate hexaamide + D-1-Aminopropan-2-ol O-phosphate + ATP <=> Adenosyl cobinamide phosphate + ADP + Orthophosphate (R06529, EC 6.3.1.10). Catalysed by adenosylcobinamide-phosphate synthase: MYCSP_08225.
(5) Adenosyl cobinamide phosphate => Adenosine-GDP-cobinamide. Adenosyl cobinamide phosphate + GTP <=> Adenosine-GDP-cobinamide + Diphosphate (R05222, EC 2.7.7.62). Catalysed by adenosylcobinamide kinase / adenosylcobinamide-phosphate guanylyltransferase: MYCSP_08530.
(6) New starting compound: Dimethylbenzimidazole => N1-(5-Phospho-alpha-D-ribosyl)-5,6-dimethylbenzimidazole. Nicotinate D-ribonucleotide + Dimethylbenzimidazole <=> Nicotinate + N1-(5-Phospho-alpha-D-ribosyl)-5,6-dimethylbenzimidazole + H+ (R04148, EC 2.4.2.21). Catalysed by nicotinate-nucleotide--dimethylbenzimidazole phosphoribosyltransferase: MYCSP_08525.
(7) N1-(5-Phospho-alpha-D-ribosyl)-5,6-dimethylbenzimidazole => alpha-Ribazole. N1-(5-Phospho-alpha-D-ribosyl)-5,6-dimethylbenzimidazole + H2O <=> alpha-Ribazole + Orthophosphate (R04594, EC 3.1.3.73). Catalysed by ribonuclease H / adenosylcobalamin/alpha-ribazole phosphatase: MYCSP_08260.
(8) Adenosine-GDP-cobinamide + alpha-Ribazole => Cobamide coenzyme. Cobamide coenzyme + GMP <=> Adenosine-GDP-cobinamide + alpha-Ribazole (R05223, EC 2.7.8.26). Catalysed by adenosylcobinamide-GDP ribazoletransferase: MYCSP_08520.

[Heme biosynthesis, bacteria, glutamyl-tRNA => coproporphyrin III => heme (module M00926, complete in this genome)]
(1) L-Glutamyl-tRNA(Glu) => (S)-4-Amino-5-oxopentanoate. L-Glutamyl-tRNA(Glu) + NADPH + H+ <=> (S)-4-Amino-5-oxopentanoate + tRNA(Glu) + NADP+ (R04109, EC 1.2.1.70). Catalysed by glutamyl-tRNA reductase: MYCSP_18520.
(2) (S)-4-Amino-5-oxopentanoate => 5-Aminolevulinate. 5-Aminolevulinate <=> (S)-4-Amino-5-oxopentanoate (R02272, EC 5.4.3.8). Catalysed by glutamate-1-semialdehyde 2,1-aminomutase: MYCSP_11675, MYCSP_18450.
(3) 5-Aminolevulinate => Porphobilinogen. 2 5-Aminolevulinate <=> Porphobilinogen + 2 H2O (R00036, EC 4.2.1.24). Catalysed by porphobilinogen synthase: MYCSP_18505.
(4) Porphobilinogen => Hydroxymethylbilane. 4 Porphobilinogen + H2O <=> Hydroxymethylbilane + 4 Ammonia (R00084, EC 2.5.1.61). Catalysed by hydroxymethylbilane synthase: MYCSP_18515.
(5) Hydroxymethylbilane => Uroporphyrinogen III. Hydroxymethylbilane <=> Uroporphyrinogen III + H2O (R03165, EC 4.2.1.75). Catalysed by uroporphyrinogen-III synthase: MYCSP_16285; uroporphyrinogen III methyltransferase / synthase: MYCSP_18510.
(6) Uroporphyrinogen III => Coproporphyrinogen III. Uroporphyrinogen III <=> Coproporphyrinogen III + 4 CO2 (R03197, EC 4.1.1.37). Catalysed by uroporphyrinogen decarboxylase: MYCSP_13480.
(7) Coproporphyrinogen III => Coproporphyrin III. Coproporphyrinogen III + 3 Oxygen <=> Coproporphyrin III + 3 Hydrogen peroxide (R04178, EC 1.3.3.15). Catalysed by protoporphyrinogen/coproporphyrinogen III oxidase: MYCSP_13475.
(8) Coproporphyrin III => Fe-coproporphyrin III. Fe-coproporphyrin III + 2 H+ <=> Coproporphyrin III + Fe2+ (R11329, EC 4.99.1.9). Catalysed by protoporphyrin/coproporphyrin ferrochelatase: MYCSP_12105.
(9) Fe-coproporphyrin III => Heme. Fe-coproporphyrin III + 2 Hydrogen peroxide <=> Heme + 2 CO2 + 4 H2O (R11522, EC 1.3.98.5). Catalysed by hydrogen peroxide-dependent heme synthase: MYCSP_13470.

[Siroheme biosynthesis, glutamyl-tRNA => siroheme (module M00846, complete in this genome)]
(1) L-Glutamyl-tRNA(Glu) => (S)-4-Amino-5-oxopentanoate. Reaction R04109 (MYCSP_18520), as in step 1 of module M00926.
(2) (S)-4-Amino-5-oxopentanoate => 5-Aminolevulinate. Reaction R02272 (MYCSP_11675, MYCSP_18450), as in step 2 of module M00926.
(3) 5-Aminolevulinate => Porphobilinogen. Reaction R00036 (MYCSP_18505), as in step 3 of module M00926.
(4) Porphobilinogen => Hydroxymethylbilane. Reaction R00084 (MYCSP_18515), as in step 4 of module M00926.
(5) Hydroxymethylbilane => Uroporphyrinogen III. Reaction R03165 (MYCSP_16285, MYCSP_18510), as in step 5 of module M00926.
(6) Uroporphyrinogen III => Precorrin 2. 2 S-Adenosyl-L-methionine + Uroporphyrinogen III <=> 2 S-Adenosyl-L-homocysteine + Precorrin 2 (R03194, EC 2.1.1.107). Catalysed by uroporphyrin-III C-methyltransferase / precorrin-2 dehydrogenase / sirohydrochlorin ferrochelatase: MYCSP_14290; uroporphyrinogen III methyltransferase / synthase: MYCSP_18510.
(7) Precorrin 2 => Sirohydrochlorin. Precorrin 2 + NAD+ <=> Sirohydrochlorin + NADH + H+ (R03947, EC 1.3.1.76). Catalysed by uroporphyrin-III C-methyltransferase / precorrin-2 dehydrogenase / sirohydrochlorin ferrochelatase: MYCSP_14290.
(8) Sirohydrochlorin => Siroheme. Siroheme + 2 H+ <=> Fe2+ + Sirohydrochlorin (R02864, EC 4.99.1.4). Catalysed by uroporphyrin-III C-methyltransferase / precorrin-2 dehydrogenase / sirohydrochlorin ferrochelatase: MYCSP_14290.

[Cobalamin biosynthesis, aerobic, uroporphyrinogen III => precorrin 2 => cobyrinate a,c-diamide (module M00925, partly present)]
(1) Uroporphyrinogen III => Precorrin 2. Reaction R03194 (MYCSP_14290, MYCSP_18510), as in step 6 of module M00846.
(2) Precorrin 2 => Precorrin 3A. S-Adenosyl-L-methionine + Precorrin 2 <=> S-Adenosyl-L-homocysteine + Precorrin 3A + H+ (R03948, EC 2.1.1.130). Catalysed by precorrin-2 C20-methyltransferase / precorrin-3B C17-methyltransferase: MYCSP_09430.
(3) Precorrin 3A => Precorrin 3B. Precorrin 3A + Oxygen + NADH + H+ <=> Precorrin 3B + NAD+ + H2O (R05217, EC 1.14.13.83). Catalysed by precorrin-3B synthase: MYCSP_09445.
(4) Precorrin 3B => Precorrin 4. S-Adenosyl-L-methionine + Precorrin 3B <=> S-Adenosyl-L-homocysteine + Precorrin 4 (R05180, EC 2.1.1.131). Catalysed by precorrin-2 C20-methyltransferase / precorrin-3B C17-methyltransferase: MYCSP_09430.
(5) Precorrin 4 => Precorrin 5. S-Adenosyl-L-methionine + Precorrin 4 <=> S-Adenosyl-L-homocysteine + Precorrin 5 (R05181, EC 2.1.1.133). Catalysed by precorrin-4/cobalt-precorrin-4 C11-methyltransferase: MYCSP_09420.
(6) Precorrin 5 => Precorrin 6X. Precorrin 6X + Acetate + S-Adenosyl-L-homocysteine <=> Precorrin 5 + S-Adenosyl-L-methionine + H2O (R05219, EC 2.1.1.152). Catalysed by precorrin-6A synthase: MYCSP_04470.
(7) Precorrin 6X => Precorrin 6Y. Precorrin 6Y + NADP+ <=> Precorrin 6X + NADPH + H+ (R05150, EC 1.3.1.54). Catalysed by precorrin-6A/cobalt-precorrin-6A reductase: MYCSP_09425.
(8) Precorrin 6Y => Precorrin 8X. 2 S-Adenosyl-L-methionine + Precorrin 6Y <=> 2 S-Adenosyl-L-homocysteine + Precorrin 8X + CO2 (R05149, EC 2.1.1.132). Catalysed by precorrin-6B C5,15-methyltransferase / cobalt-precorrin-6B C5,C15-methyltransferase: MYCSP_09415.
(9) Precorrin 8X <=> Hydrogenobyrinate (R05177, EC 5.4.99.61). Catalysed by precorrin-8X/cobalt-precorrin-8 methylmutase: MYCSP_09435.
(10) Hydrogenobyrinate => Hydrogenobyrinate a,c diamide. Hydrogenobyrinate + 2 L-Glutamine + 2 ATP + 2 H2O <=> Hydrogenobyrinate a,c diamide + 2 Orthophosphate + 2 L-Glutamate + 2 ADP (R05224, EC 6.3.5.9). Catalysed by cobyrinic acid a,c-diamide synthase: MYCSP_14355.
(11) Hydrogenobyrinate a,c diamide => Cob(II)yrinate a,c diamide. Hydrogenobyrinate a,c diamide + Cobalt ion + ATP + H2O <=> Cob(II)yrinate a,c diamide + Orthophosphate + ADP + H+ (R05227, EC 6.6.1.2). Catalysed by cobaltochelatase CobN: cobN (MYCSP_09450).

[Heme biosynthesis, plants and bacteria, glutamate => heme (module M00121, partly present)]
(1) L-Glutamate => L-Glutamyl-tRNA(Glu). tRNA(Glu) + L-Glutamate + ATP <=> L-Glutamyl-tRNA(Glu) + Diphosphate + AMP (R05578, EC 6.1.1.17). Catalysed by glutamyl-tRNA synthetase: MYCSP_01195, MYCSP_15040.
(2) L-Glutamyl-tRNA(Glu) => (S)-4-Amino-5-oxopentanoate. Reaction R04109 (MYCSP_18520), as in step 1 of module M00926.
(3) (S)-4-Amino-5-oxopentanoate => 5-Aminolevulinate. Reaction R02272 (MYCSP_11675, MYCSP_18450), as in step 2 of module M00926.
(4) 5-Aminolevulinate => Porphobilinogen. Reaction R00036 (MYCSP_18505), as in step 3 of module M00926.
(5) Porphobilinogen => Hydroxymethylbilane. Reaction R00084 (MYCSP_18515), as in step 4 of module M00926.
(6) Hydroxymethylbilane => Uroporphyrinogen III. Reaction R03165 (MYCSP_16285, MYCSP_18510), as in step 5 of module M00926.
(7) Uroporphyrinogen III => Coproporphyrinogen III. Reaction R03197 (MYCSP_13480), as in step 6 of module M00926.
(8) Coproporphyrinogen III => Protoporphyrinogen IX. Reaction R03220 or R06895. No gene is listed for this step.
(9) Protoporphyrinogen IX => Protoporphyrin. Protoporphyrinogen IX + 3 Oxygen <=> Protoporphyrin + 3 Hydrogen peroxide (R03222, EC 1.3.3.4). Catalysed by protoporphyrinogen/coproporphyrinogen III oxidase: MYCSP_13475.
(10) Protoporphyrin => Heme. Protoporphyrin + Fe2+ <=> Heme + 2 H+ (R00310, EC 4.98.1.1). Catalysed by protoporphyrin/coproporphyrin ferrochelatase: MYCSP_12105.

[Further reactions]
* Cobalt-sirohydrochlorin => Cobalt-factor III. Cobalt-sirohydrochlorin + S-Adenosyl-L-methionine <=> Cobalt-factor III + S-Adenosyl-L-homocysteine (R05808, EC 2.1.1.151). Catalysed by precorrin-2 C20-methyltransferase / precorrin-3B C17-methyltransferase: MYCSP_09430.
* Cobalt-precorrin 4 => Cobalt-precorrin 5A. Cobalt-precorrin 4 + S-Adenosyl-L-methionine <=> Cobalt-precorrin 5A + S-Adenosyl-L-homocysteine (R05810, EC 2.1.1.271). Catalysed by precorrin-4/cobalt-precorrin-4 C11-methyltransferase: MYCSP_09420.
* Cobalt-precorrin 6 => Cobalt-dihydro-precorrin 6. Cobalt-precorrin 6 + NADH + H+ <=> Cobalt-dihydro-precorrin 6 + NAD+ (R05812, EC 1.3.1.106). Catalysed by precorrin-6A/cobalt-precorrin-6A reductase: MYCSP_09425.
* Cobalt-dihydro-precorrin 6 => Cobalt-precorrin 7. Cobalt-dihydro-precorrin 6 + S-Adenosyl-L-methionine <=> Cobalt-precorrin 7 + S-Adenosyl-L-homocysteine + CO2 (R07774, EC 2.1.1.196). Catalysed by precorrin-6B C5,15-methyltransferase / cobalt-precorrin-6B C5,C15-methyltransferase: MYCSP_09415.
* Cobalt-precorrin 7 => Cobalt-precorrin 8. Cobalt-precorrin 7 + S-Adenosyl-L-methionine <=> Cobalt-precorrin 8 + S-Adenosyl-L-homocysteine (R07775, EC 2.1.1.289). Catalysed by precorrin-6B C5,15-methyltransferase / cobalt-precorrin-6B C5,C15-methyltransferase: MYCSP_09415.
* Cobalt-precorrin 8 <=> Cobyrinate (R05814, EC 5.4.99.60). Catalysed by precorrin-8X/cobalt-precorrin-8 methylmutase: MYCSP_09435.
* Cobyrinate => Cob(II)yrinate a,c diamide. Cobyrinate + 2 L-Glutamine + 2 ATP + 2 H2O <=> Cob(II)yrinate a,c diamide + 2 L-Glutamate + 2 ADP + 2 Orthophosphate (R05815, EC 6.3.5.11). Catalysed by cobyrinic acid a,c-diamide synthase: MYCSP_14355.
* Cob(I)yrinate a,c diamide => Adenosyl cobyrinate a,c diamide. Cob(I)yrinate a,c diamide + ATP <=> Adenosyl cobyrinate a,c diamide + Triphosphate (R05220, EC 2.5.1.17). Catalysed by cob(I)alamin adenosyltransferase: MYCSP_06445; cob(I)alamin adenosyltransferase: MYCSP_14360.
* Uroporphyrinogen I => Coproporphyrinogen I. Uroporphyrinogen I <=> Coproporphyrinogen I + 4 CO2 (R04972, EC 4.1.1.37). Catalysed by uroporphyrinogen decarboxylase: MYCSP_13480.
* Protoporphyrin => Magnesium protoporphyrin. ATP + Protoporphyrin + Magnesium cation + H2O <=> ADP + Orthophosphate + Magnesium protoporphyrin + 2 H+ (R03877, EC 6.6.1.1). Catalysed by magnesium chelatase subunit D: MYCSP_14365.
* Fe2+ => Fe3+. Oxygen + 4 Fe2+ + 4 H+ <=> 4 Fe3+ + 2 H2O (R00078, EC 1.16.3.1). Catalysed by bacterioferritin B: MYCSP_00585, MYCSP_00590; multicopper oxidase: MYCSP_05565.
* Biliverdin => Bilirubin. Bilirubin + Oxidised coenzyme F420-(gamma-Glu)n <=> Biliverdin + Reduced coenzyme F420-(gamma-Glu)n (R12481, EC 1.3.98.-). Catalysed by F420H(2)-dependent biliverdin reductase: MYCSP_09405.
* Heme => Heme O. Heme + H2O + trans,trans-Farnesyl diphosphate <=> Heme O + Diphosphate (R07411, EC 2.5.1.141). Catalysed by heme o synthase: MYCSP_12295.
* Heme O => Heme A. Heme O + H2O + 2 Acceptor <=> Heme A + 2 Reduced acceptor (R07412, EC 1.17.99.9). Catalysed by heme a synthase: MYCSP_12275.
* Heme => Biliverdin + Fe2+. Heme + 6 Reduced ferredoxin + 3 Oxygen + 6 H+ <=> Biliverdin + Fe2+ + CO + 6 Oxidized ferredoxin + 3 H2O (R11579, EC 1.14.15.20). Catalysed by heme oxygenase (biliverdin-producing, ferredoxin): MYCSP_22245.
* Heme => Biliverdin-IX-delta + Fe2+. Heme + 3 Reduced acceptor + 3 Oxygen <=> Biliverdin-IX-delta + CO + Fe2+ + 3 Acceptor + 3 H2O (R11816, EC 1.14.99.58). Catalysed by heme oxygenase (biliverdin-IX-beta and delta-forming): MYCSP_08265.
* Heme => Biliverdin-IX-beta + Fe2+. Heme + 3 Reduced acceptor + 3 Oxygen <=> Biliverdin-IX-beta + CO + Fe2+ + 3 Acceptor + 3 H2O (R11817, EC 1.14.99.58). Catalysed by heme oxygenase (biliverdin-IX-beta and delta-forming): MYCSP_08265.
* Cob(I)alamin => Cobamide coenzyme. ATP + Cob(I)alamin <=> Triphosphate + Cobamide coenzyme (R01492, EC 2.5.1.17). Catalysed by cob(I)alamin adenosyltransferase: MYCSP_06445; cob(I)alamin adenosyltransferase: MYCSP_14360.
* Cobinamide => Adenosyl cobinamide. ATP + Cobinamide <=> Triphosphate + Adenosyl cobinamide (R07268, EC 2.5.1.17). Catalysed by cob(I)alamin adenosyltransferase: MYCSP_06445; cob(I)alamin adenosyltransferase: MYCSP_14360.

[Modules complete in this genome]
* Cobalamin biosynthesis, cobyrinate a,c-diamide => cobalamin (M00122)
* Siroheme biosynthesis, glutamyl-tRNA => siroheme (M00846)
* Heme biosynthesis, bacteria, glutamyl-tRNA => coproporphyrin III => heme (M00926)
